Glutathione biosynthesis

Organism: Oryza barthii
Source: Plant Reactome R-OBA-1119483

Inferred computationally, by protein orthology, from the curated rice pathway; names of forms and residue numbers follow that pathway's proteins.

Parent pathway: Cofactor biosyntheses

Steps in order:

Step 1. Glutamate--cysteine ligase
Equation: L-Cys + L-Glu + ATP → gGluCys + Pi + ADP
Compartment: cytosol
Catalyst: OBART05G02040, glutamate-cysteine ligase activity (EC 6.3.2.2)
Where:
  L-Cys = L-cysteine zwitterion
  L-Glu = L-glutamate(1-)
  gGluCys = L-gamma-glutamyl-L-cysteinate(1-)
Follows, from another pathway: 5-oxoprolinase (ATP-hydrolysing) (in Gamma-glutamyl cycle)
Followed by: step 2

Step 2. glutathione synthetase
Equation: gGluCys + ATP + Gly → GSH + Pi + ADP
Compartment: cytosol
Catalyst: Glutathione synthase., glutathione synthase activity (EC 6.3.2.3)
Where:
  Gly = glycine zwitterion
  GSH = glutathionate(1-)
  Glutathione synthase. = any of OBART12G14250, OBART11G21010, OBART12G07710

Participating genes (4): OBART05G02040, OBART11G21010, OBART12G07710, OBART12G14250